Organism: Marivivens JLT3646, genome GCF_001908835.1 (Alphaproteobacteria); 4 of 4 orthologous groups of one pathway present.

- ProB, Glutamate 5-kinase (COG0263; EC 2.7.2.11): BSK21_RS06780 (WP_067545134.1, 369 aa)
  L-glutamate + ATP = L-glutamyl 5-phosphate + ADP
- ProA, Gamma-glutamyl phosphate reductase (COG0014; EC 1.2.1.41): BSK21_RS06775 (WP_067545131.1, 418 aa)
  L-glutamate 5-semialdehyde + phosphate + NADP(+) = L-glutamyl 5-phosphate + NADPH + H(+)
- ProC, Pyrroline-5-carboxylate reductase (COG0345; EC 1.5.1.2): BSK21_RS09045 (WP_067546355.1, 255 aa), BSK21_RS12140 (WP_067550803.1, 271 aa)
  (1) L-proline + NAD(+) = (S)-1-pyrroline-5-carboxylate + NADH + 2 H(+). (2) L-proline + NADP(+) = (S)-1-pyrroline-5-carboxylate + NADPH + 2 H(+)
- OCDMu, Ornithine cyclodeaminase (COG2423; EC 4.3.1.12): BSK21_RS06280 (WP_067547849.1, 347 aa), BSK21_RS12865 (WP_067547232.1, 302 aa)
  L-ornithine = L-proline + NH4(+)

Pathway or system: Proline biosynthesis.
